EMBL GEMs Arcanobacterium urinimassiliense Marseille P3248: Alanine and Aspartate Metabolism
Organism: Arcanobacterium urinimassiliense Marseille P3248
5 reactions and 5 genes.
The model file names no subsystems; reactions are grouped by the subsystem or pathway that their identifiers have in BiGG, VMH, KEGG or MetaCyc, so a group may be only a fragment of its pathway.

1. Alanine racemase, EC 5.1.1.1
   L-Alanine <-> D-Alanine  (cytosol)
   Genes: WP_073996068.1

2. L-alanine transaminase, EC 2.6.1.2
   2-Oxoglutarate + L-Alanine <-> L-Glutamate + Pyruvate  (cytosol)
   Genes: WP_073995876.1

3. Aspartate transaminase, EC 2.6.1.1
   2-Oxoglutarate + L-Aspartate <-> L-Glutamate + Oxaloacetate  (cytosol)
   Genes: WP_073995876.1 or WP_073996022.1 or WP_073996624.1

4. Asparagine synthetase, EC 6.3.1.1
   L-Aspartate + ATP + Ammonium -> AMP + L-Asparagine + H+ + Diphosphate  (cytosol)

5. L-aspartase, EC 4.3.1.1
   L-Aspartate -> Fumarate + Ammonium  (cytosol)
   Genes: WP_073996683.1

Genes: WP_073996068.1, WP_073995876.1, WP_073996683.1, WP_073996022.1, WP_073996624.1